Lipoprotein biosynthesis (signal peptide cleavage) in Ruminococcus champanellensis 18P13 = JCM 17042

Class: Protein modification. Proteins placed by automatic annotation (unreviewed entries).

Other members. Genes: lspA (RUM_08940, D4LBS5)
